Heme biosynthesis in Candidatus Comchoanobacter bicostacola Comchoano-1

Genome GCF_024172705.1 (Gammaproteobacteria); 2 of 14 orthologous groups present.

- GlnS, Glutamyl-tRNA synthetase (COG0008; EC 6.1.1.17): MMH89_RS03230 (WP_258568015.1, 469 aa)
- HemN, Coproporphyrinogen III oxidase, SAM-dependent (COG0635; EC 1.3.98.3): MMH89_RS01895 (WP_258568688.1, 380 aa)
Not found in this genome: HemA (COG0373), HemL (COG0001), HemB (COG0113), HemC (COG0181), HemD (COG1587), HemE (COG0407), HemF (COG0408), FldA (COG0716), HemY (COG1232), HemJ (COG1981), HemH (COG0276), CysG2 (COG1648)
